Nitrogen metabolism in Aspergillus alliaceus

Class: Energy metabolism. Proteins placed by automatic annotation (unreviewed entries).

Member: glutamate synthase (NADH) (EC 1.4.1.14). Genes: GLT1 (ETB97_010594, A0A5N7BRN0)
  2 L-glutamate + NAD(+) = L-glutamine + 2-oxoglutarate + NADH + H(+) [RHEA:13753]
